Organism: Aegilops tauschii
Source: MapMan bin assignment (PLAZA 5.0)

Component CPFS5/CFIm25 (3):
AET1Gv20851600, AET7Gv20817300, AET2Gv21257600

Component CPFS6/CFIm68 (1):
AET5Gv20594500

MapMan bin: RNA processing > RNA 3'-end processing > mRNA polyadenylation > Cleavage Factor I (CF-Im) complex
Identifier: 16.3.1.4
Parent bin: RNA processing > RNA 3'-end processing > mRNA polyadenylation
Child terms with annotated genes: RNA processing > RNA 3'-end processing > mRNA polyadenylation > Cleavage Factor I (CF-Im) complex > component CPFS5/CFIm25 (3); RNA processing > RNA 3'-end processing > mRNA polyadenylation > Cleavage Factor I (CF-Im) complex > component CPFS6/CFIm68 (1)
